One subsystem of EMBL GEMs Kordiimonas lacus S3 22, a genome-scale metabolic model of Kordiimonas lacus S3 22: 4 reactions and 6 genes.
The model file names no subsystems; reactions are grouped by the subsystem or pathway that their identifiers have in BiGG, VMH, KEGG or MetaCyc, so a group may be only a fragment of its pathway.

1. Glycerol-3-phosphate dehydrogenase (FAD), EC 1.1.99.5
   Flavin adenine dinucleotide oxidized + Glycerol 3-phosphate => Dihydroxyacetone phosphate + Flavin adenine dinucleotide reduced  (cytosol)
   Genes: WP_068304581.1

2. Inositol 2-dehydrogenase, EC 1.1.1.18
   Myo-Inositol + Nicotinamide adenine dinucleotide => H+ + Nicotinamide adenine dinucleotide - reduced + 2-Inosose  (cytosol)
   Genes: WP_068305223.1 or WP_068309207.1

3. 3-oxoacid CoA-transferase (Succinyl-CoA: acetoacetate), EC 2.8.3.5
   Acetoacetate + Succinyl-CoA => Acetoacetyl-CoA + Succinate  (cytosol)
   Genes: WP_068307426.1 or WP_068307428.1 or (WP_068307426.1 and WP_068307428.1)

4. Pyruvate,phosphate dikinase., EC 2.7.9.1
   ATP + Phosphate + Pyruvate => AMP + H+ + Phosphoenolpyruvate + Diphosphate  (cytosol)
   Genes: WP_068304933.1

Genes: WP_068304581.1, WP_068305223.1, WP_068309207.1, WP_068307426.1, WP_068307428.1, WP_068304933.1

Subsystem: Central Metabolism